Phenylalanine metabolism in Butyricimonas sp. Marseille-P4593 (metagenomic species pangenome msp_0117)
Subsystem of Gut microbiome atlas model msp_0117, a genome-scale metabolic model of Butyricimonas sp. Marseille-P4593 (metagenomic species pangenome msp_0117). It holds 8 reactions.
The model file names no subsystems; reactions are grouped by the subsystem or pathway that their identifiers have in BiGG, VMH, KEGG or MetaCyc, so a group may be only a fragment of its pathway.

1. acetaldehyde:NAD+ oxidoreductase (CoA-acetylating) (rxn00171), EC 1.2.1.10
   NAD + CoA + Acetaldehyde -> NADH + Acetyl-CoA + H+  (cytosol)

2. L-Phenylalanine:2-oxoglutarate aminotransferase (rxn00493), EC 2.6.1.1, 2.6.1.1, 2.6.1.9, 2.6.1.5, 2.6.1.57, 2.6.1.58, 2.6.1.9
   2-Oxoglutarate + L-Phenylalanine <-> L-Glutamate + Phenylpyruvate  (cytosol)

3. N-Benzoylglycine amidohydrolase (rxn01037), EC 3.5.1.32
   H2O + Hippurate <-> Glycine + Benzoate  (cytosol)

4. S-Adenosyl-L-methionine:caffeoyl-CoA 3-O-methyltransferase (rxn01426), EC 2.1.1.104
   S-Adenosyl-L-methionine + Caffeoyl-CoA -> S-Adenosyl-homocysteine + H+ + Feruloyl-CoA  (cytosol)

5. Phenylacetaldehyde:NAD+ oxidoreductase (rxn01840), EC 1.2.1.39, 1.2.1.5
   NADH + H+ + PACT -> H2O + NAD + alpha-Tolualdehyde  (cytosol)

6. Aldehyde:NADP+ oxidoreductase (rxn01841), EC 1.2.1.5
   NADPH + H+ + PACT -> H2O + NADP + alpha-Tolualdehyde  (cytosol)

7. Phenylacetate:CoA ligase (rxn01842), EC 6.2.1.30
   ATP + CoA + PACT -> PPi + AMP + Phenylacetyl-CoA  (cytosol)

8. (S)-3-hydroxyacyl-CoA:NAD+ oxidoreductase (rxn04750), EC 1.1.1.35
   NADH + H+ + 3-Oxoadipyl-CoA -> NAD + (3S)-3-Hydroxyadipyl-CoA  (cytosol)